Fatty acid elongation in Streptomyces sudanensis
Subsystem of 436397.5 (emmamglass/ProbioticsAndWomensHealth), a genome-scale metabolic model of Streptomyces sudanensis. It holds 19 reactions and 10 genes.
The model file names no subsystems; reactions are grouped by the subsystem or pathway that their identifiers have in BiGG, VMH, KEGG or MetaCyc, so a group may be only a fragment of its pathway.
Gene identifiers with a prefix, such as dex:HWD60_13890, appear to be sequence matches in KEGG and can belong to other species.

1. (3S)-3-Hydroxyacyl-CoA hydro-lyase (rxn06216_c), EC 4.2.1.-, 4.2.1.134, 4.2.1.17
   (S)-3-Hydroxyacyl-CoA <=> trans-2-Enoyl-CoA + H2O  (cytosol)
   Genes: dex:HWD60_13890

2. 3-ketoacyl-CoA thiolase (rxn19982_c), EC 2.3.1.16
   3-Oxododecanoyl-CoA + CoA <=> Acetyl-CoA + Decanoyl-CoA  (cytosol)
   Genes: srn:A4G23_04639 or sco:SCO6701

3. Acetyl-Coa C-Acyltransferase, Putative / 3-Ketoacyl-Coa Thiolase, Putative (rxn19980_c), EC 2.3.1.16, 2.3.1.9
   Butyryl-CoA + Acetyl-CoA <=> 3-Oxohexanoyl-CoA + CoA  (cytosol)
   Genes: srn:A4G23_02103 or alo:CRK58972 or srn:A4G23_03987 or scw:TU94_28885 or srn:A4G23_04639 or sco:SCO6701

4. 3-Hydroxyacyl-Coa Dehydrogenase (C6:0) (rxn34734_c), EC 1.1.1.211, 1.1.1.35
   NADH + H+ + 3-Oxohexanoyl-CoA <=> NAD + (S)-Hydroxyhexanoyl-CoA  (cytosol)
   Genes: cbw:RR42_s3042 or wch:wcw_1274

5. Enoyl-Coa Hydratase (C6:0) (rxn34728_c), EC 4.2.1.-, 4.2.1.17, 4.2.1.74
   (S)-Hydroxyhexanoyl-CoA <=> (2E)-Hexenoyl-CoA + H2O  (cytosol)
   Genes: dex:HWD60_13890 or wch:wcw_1274 or srn:A4G23_02354

6. 3-ketoacyl-CoA thiolase (rxn19979_c), EC 2.3.1.155, 2.3.1.16
   3-Oxopalmitoyl-CoA + CoA <=> Acetyl-CoA + Myristoyl-CoA  (cytosol)
   Genes: srn:A4G23_04639 or sco:SCO6701

7. Acetyl-Coa C-Acyltransferase, Putative / 3-Ketoacyl-Coa Thiolase, Putative (rxn19989_c), EC 2.3.1.16
   Acetyl-CoA + Hexanoyl-CoA <=> 3-Oxooctanoyl-CoA + CoA  (cytosol)
   Genes: srn:A4G23_04639 or sco:SCO6701

8. 3-Hydroxyacyl-Coa Dehydrogenase (C8:0) (rxn34735_c), EC 1.1.1.211, 1.1.1.35
   NADH + H+ + 3-Oxooctanoyl-CoA <=> NAD + (S)-Hydroxyoctanoyl-CoA  (cytosol)
   Genes: cbw:RR42_s3042 or wch:wcw_1274

9. Enoyl-Coa Hydratase (C8:0) (rxn34729_c), EC 4.2.1.17, 4.2.1.74
   (S)-Hydroxyoctanoyl-CoA <=> (2E)-Octenoyl-CoA + H2O  (cytosol)
   Genes: dex:HWD60_13890 or wch:wcw_1274 or srn:A4G23_02354

10. 3-ketoacyl-CoA thiolase (rxn19986_c), EC 2.3.1.16
   3-Oxotetradecanoyl-CoA + CoA <=> Acetyl-CoA + Lauroyl-CoA  (cytosol)
   Genes: srn:A4G23_04639 or sco:SCO6701

11. 3-ketoacyl-CoA thiolase (rxn19988_c), EC 2.3.1.16
   3-Oxodecanoyl-CoA + CoA <=> Acetyl-CoA + Octanoyl-CoA  (cytosol)
   Genes: srn:A4G23_04639 or sco:SCO6701

12. 3-Hydroxyacyl-Coa Dehydrogenase (C16:0) (rxn34739_c), EC 1.1.1.211, 1.1.1.35
   NADH + H+ + 3-Oxopalmitoyl-CoA <=> NAD + (S)-3-Hydroxyhexadecanoyl-CoA  (cytosol)
   Genes: cbw:RR42_s3042 or wch:wcw_1274

13. Enoyl-Coa Hydratase (C16:0) (rxn34733_c), EC 4.2.1.17, 4.2.1.74
   (S)-3-Hydroxyhexadecanoyl-CoA <=> (2E)-Hexadecenoyl-CoA + H2O  (cytosol)
   Genes: dex:HWD60_13890 or wch:wcw_1274 or srn:A4G23_02354

14. 3-Hydroxyacyl-Coa Dehydrogenase (C10:0) (rxn34736_c), EC 1.1.1.211, 1.1.1.35
   NADH + H+ + 3-Oxodecanoyl-CoA <=> NAD + (S)-Hydroxydecanoyl-CoA  (cytosol)
   Genes: cbw:RR42_s3042

15. Enoyl-Coa Hydratase (C10:0) (rxn34730_c), EC 4.2.1.17, 4.2.1.74
   (S)-Hydroxydecanoyl-CoA <=> (2E)-Decenoyl-CoA + H2O  (cytosol)
   Genes: dex:HWD60_13890 or wch:wcw_1274 or srn:A4G23_02354

16. 3-Hydroxyacyl-Coa Dehydrogenase (C12:0) (rxn34737_c), EC 1.1.1.211, 1.1.1.35
   NADH + H+ + 3-Oxododecanoyl-CoA <=> NAD + (S)-3-Hydroxydodecanoyl-CoA  (cytosol)
   Genes: cbw:RR42_s3042 or wch:wcw_1274

17. Enoyl-Coa Hydratase (C12:0) (rxn34731_c), EC 4.2.1.17, 4.2.1.74
   (S)-3-Hydroxydodecanoyl-CoA <=> (2E)-Dodecenoyl-CoA + H2O  (cytosol)
   Genes: dex:HWD60_13890 or wch:wcw_1274 or srn:A4G23_02354

18. 3-Hydroxyacyl-Coa Dehydrogenase (C14:0) (rxn34738_c), EC 1.1.1.211, 1.1.1.35
   NADH + H+ + 3-Oxotetradecanoyl-CoA <=> NAD + (S)-3-Hydroxytetradecanoyl-CoA  (cytosol)
   Genes: cbw:RR42_s3042 or wch:wcw_1274

19. Enoyl-Coa Hydratase (C14:0) (rxn34732_c), EC 4.2.1.17, 4.2.1.74
   (S)-3-Hydroxytetradecanoyl-CoA <=> (2E)-Tetradecenoyl-CoA + H2O  (cytosol)
   Genes: dex:HWD60_13890 or wch:wcw_1274 or srn:A4G23_02354

Genes: srn:A4G23_02103, alo:CRK58972, srn:A4G23_03987, scw:TU94_28885, srn:A4G23_04639, sco:SCO6701, dex:HWD60_13890, wch:wcw_1274, srn:A4G23_02354, cbw:RR42_s3042